Proteasome - Nitrosopumilus adriaticus
KEGG pathway nin03050
Organism: Nitrosopumilus adriaticus (Prokaryotes > Archaea > Nitrososphaerota > Nitrosopumilus)
Projected from a reference pathway through KEGG orthologs, so not all of it need apply to this organism.
Class: Genetic Information Processing > Folding, sorting and degradation

[Genes]
  psmA (NADRNF5_0624): Proteasome subunit alpha [K03432; EC 3.4.25.1]
  psmA (NADRNF5_1259): Proteasome subunit alpha [K03432; EC 3.4.25.1]
  psmB (NADRNF5_0143): Proteasome subunit beta 2 [K03433; EC 3.4.25.1]
  psmB (NADRNF5_1449): Proteasome subunit beta 1 [K03433; EC 3.4.25.1]
